Organism: Cenchrus purpureus
Source: MapMan bin assignment (PLAZA 5.0)

Genes assigned to this bin (36):
GWHGAORA054117, GWHGAORA012714, GWHGAORA059727, GWHGAORA049081, GWHGAORA018095, GWHGAORA057267, GWHGAORA059515, GWHGAORA006277, GWHGAORA006713, GWHGAORA014816, GWHGAORA051968, GWHGAORA036137, GWHGAORA029199, GWHGAORA024100, GWHGAORA014821, GWHGAORA057894, GWHGAORA026805, GWHGAORA048413, GWHGAORA049630, GWHGAORA006276, GWHGAORA014817, GWHGAORA057266, GWHGAORA057900, GWHGAORA057895, GWHGAORA054066,
GWHGAORA049628, GWHGAORA011560, GWHGAORA004449, GWHGAORA038056, GWHGAORA049627, GWHGAORA055141, GWHGAORA053779, GWHGAORA057265, GWHGAORA003109, GWHGAORA007395, GWHGAORA029201

MapMan bin: Protein homeostasis > ubiquitin-proteasome system > ubiquitin-fold protein conjugation > Cullin-based ubiquitylation complexes > SKP1-CUL1-FBX (SCF) E3 ubiquitin ligase complexes > target protein binding component SKP1/ASK1
Identifier: 19.2.2.8.1.2
Parent bin: Protein homeostasis > ubiquitin-proteasome system > ubiquitin-fold protein conjugation > Cullin-based ubiquitylation complexes > SKP1-CUL1-FBX (SCF) E3 ubiquitin ligase complexes
